Organism: Micromonas commoda
Source: MapMan bin assignment (PLAZA 5.0)

Genes assigned to this bin (2):
- MCO06G133
- MCO06G217

MapMan bin: Solute transport > carrier-mediated transport > APC superfamily > APC family > cationic amino acid transporter (CAT)
Identifier: 24.2.3.5.2
Parent bin: Solute transport > carrier-mediated transport > APC superfamily > APC family
